L-histidine biosynthesis in Mycobacterium dioxanotrophicus

Class: Amino-acid biosynthesis. Proteins placed by automatic annotation (unreviewed entries).

Sub-pathway: L-histidine from 5-phospho-alpha-D-ribose 1-diphosphate
Step 1 of 9: ATP phosphoribosyltransferase (EC 2.4.2.17). Genes: hisG (BTO20_13925, A0A1Y0C2W7)
  1-(5-phospho-beta-D-ribosyl)-ATP + diphosphate = 5-phospho-alpha-D-ribose 1-diphosphate + ATP [RHEA:18473]
Step 2 of 9: phosphoribosyl-ATP diphosphatase (EC 3.6.1.31). Genes: hisE (BTO20_13920, A0A1Y0C2X5)
  1-(5-phospho-beta-D-ribosyl)-ATP + H2O = 1-(5-phospho-beta-D-ribosyl)-5'-AMP + diphosphate + H(+) [RHEA:22828]
Step 3 of 9: phosphoribosyl-AMP cyclohydrolase (EC 3.5.4.19); phosphoribosyl-ATP diphosphatase (EC 3.6.1.31). Genes: hisI (BTO20_17865, A0A1Y0C4Q6)
  1-(5-phospho-beta-D-ribosyl)-5'-AMP + H2O = 1-(5-phospho-beta-D-ribosyl)-5-[(5-phospho-beta-D-ribosylamino)methylideneamino]imidazole-4-carboxamide [RHEA:20049]
  1-(5-phospho-beta-D-ribosyl)-ATP + H2O = 1-(5-phospho-beta-D-ribosyl)-5'-AMP + diphosphate + H(+) [RHEA:22828]
Step 4 of 9: 1-(5-phosphoribosyl)-5-[(5-phosphoribosylamino)methylideneamino]imidazole-4-carboxamide isomerase (EC 5.3.1.16); phosphoribosylanthranilate isomerase (EC 5.3.1.24). Genes: priA (BTO20_17880, A0A1Y0C541)
  1-(5-phospho-beta-D-ribosyl)-5-[(5-phospho-beta-D-ribosylamino)methylideneamino]imidazole-4-carboxamide = 5-[(5-phospho-1-deoxy-D-ribulos-1-ylimino)methylamino]-1-(5-phospho-beta-D-ribosyl)imidazole-4-carboxamide [RHEA:15469]
  N-(5-phospho-beta-D-ribosyl)anthranilate = 1-(2-carboxyphenylamino)-1-deoxy-D-ribulose 5-phosphate [RHEA:21540]
Step 5 of 9: imidazole glycerol-phosphate synthase (EC 4.3.2.10). Genes: hisF (BTO20_17870, A0A1Y0C4Z6)
  5-[(5-phospho-1-deoxy-D-ribulos-1-ylimino)methylamino]-1-(5-phospho-beta-D-ribosyl)imidazole-4-carboxamide + L-glutamine = D-erythro-1-(imidazol-4-yl)glycerol 3-phosphate + 5-amino-1-(5-phospho-beta-D-ribosyl)imidazole-4-carboxamide + L-glutamate + H(+) [RHEA:24793]
Step 5 of 9: imidazole glycerol-phosphate synthase (EC 4.3.2.10); glutaminase (EC 3.5.1.2). Genes: hisH (BTO20_17885, A0A1Y0C509)
  5-[(5-phospho-1-deoxy-D-ribulos-1-ylimino)methylamino]-1-(5-phospho-beta-D-ribosyl)imidazole-4-carboxamide + L-glutamine = D-erythro-1-(imidazol-4-yl)glycerol 3-phosphate + 5-amino-1-(5-phospho-beta-D-ribosyl)imidazole-4-carboxamide + L-glutamate + H(+) [RHEA:24793]
  L-glutamine + H2O = L-glutamate + NH4(+) [RHEA:15889]
Step 6 of 9: imidazoleglycerol-phosphate dehydratase (EC 4.2.1.19). Genes: hisB (BTO20_17890, A0A1Y0C4N6)
  D-erythro-1-(imidazol-4-yl)glycerol 3-phosphate = 3-(imidazol-4-yl)-2-oxopropyl phosphate + H2O [RHEA:11040]
Step 7 of 9: histidinol-phosphate transaminase (EC 2.6.1.9). Genes: hisC (BTO20_17895, A0A1Y0C4S2)
  L-histidinol phosphate + 2-oxoglutarate = 3-(imidazol-4-yl)-2-oxopropyl phosphate + L-glutamate [RHEA:23744]
Step 8 of 9: histidinol-phosphatase (EC 3.1.3.15). Genes: BTO20_24825 (A0A1Y0C8C0)
  L-histidinol phosphate + H2O = L-histidinol + phosphate [RHEA:14465]
Step 9 of 9: histidinol dehydrogenase (EC 1.1.1.23). Genes: hisD (BTO20_17900, A0A1Y0C4T1)
  L-histidinol + 2 NAD(+) + H2O = L-histidine + 2 NADH + 3 H(+) [RHEA:20641]

Not placed at a step:
Other members. Genes: BTO20_06200 (A0A1Y0BZ78), BTO20_27735 (A0A1Y0C9A8)
